L-histidine biosynthesis in Adlercreutzia caecimuris B7

Class: Amino-acid biosynthesis. Proteins placed by automatic annotation (unreviewed entries).

Sub-pathway: L-histidine from 5-phospho-alpha-D-ribose 1-diphosphate
Step 1 of 9: ATP phosphoribosyltransferase (EC 2.4.2.17). Genes: hisZ (C811_00857, R9KYU2)
  1-(5-phospho-beta-D-ribosyl)-ATP + diphosphate = 5-phospho-alpha-D-ribose 1-diphosphate + ATP [RHEA:18473]
Step 2 of 9: phosphoribosyl-ATP diphosphatase (EC 3.6.1.31). Genes: C811_02198 (R9L1W7)
  1-(5-phospho-beta-D-ribosyl)-ATP + H2O = 1-(5-phospho-beta-D-ribosyl)-5'-AMP + diphosphate + H(+) [RHEA:22828]
Step 3 of 9: phosphoribosyl-AMP cyclohydrolase (EC 3.5.4.19); phosphoribosyl-ATP diphosphatase (EC 3.6.1.31). Genes: hisI (C811_00850, R9KZ22)
  1-(5-phospho-beta-D-ribosyl)-5'-AMP + H2O = 1-(5-phospho-beta-D-ribosyl)-5-[(5-phospho-beta-D-ribosylamino)methylideneamino]imidazole-4-carboxamide [RHEA:20049]
  1-(5-phospho-beta-D-ribosyl)-ATP + H2O = 1-(5-phospho-beta-D-ribosyl)-5'-AMP + diphosphate + H(+) [RHEA:22828]
Step 4 of 9: 1-(5-phosphoribosyl)-5-[(5-phosphoribosylamino)methylideneamino]imidazole-4-carboxamide isomerase (EC 5.3.1.16). Genes: hisA (C811_00852, R9KYT7)
  1-(5-phospho-beta-D-ribosyl)-5-[(5-phospho-beta-D-ribosylamino)methylideneamino]imidazole-4-carboxamide = 5-[(5-phospho-1-deoxy-D-ribulos-1-ylimino)methylamino]-1-(5-phospho-beta-D-ribosyl)imidazole-4-carboxamide [RHEA:15469]
Step 5 of 9: imidazole glycerol-phosphate synthase (EC 4.3.2.10). Genes: hisF (C811_00851, R9L6T0)
  5-[(5-phospho-1-deoxy-D-ribulos-1-ylimino)methylamino]-1-(5-phospho-beta-D-ribosyl)imidazole-4-carboxamide + L-glutamine = D-erythro-1-(imidazol-4-yl)glycerol 3-phosphate + 5-amino-1-(5-phospho-beta-D-ribosyl)imidazole-4-carboxamide + L-glutamate + H(+) [RHEA:24793]
Step 5 of 9: imidazole glycerol-phosphate synthase (EC 4.3.2.10); glutaminase (EC 3.5.1.2). Genes: hisH (C811_00853, R9KY38)
  5-[(5-phospho-1-deoxy-D-ribulos-1-ylimino)methylamino]-1-(5-phospho-beta-D-ribosyl)imidazole-4-carboxamide + L-glutamine = D-erythro-1-(imidazol-4-yl)glycerol 3-phosphate + 5-amino-1-(5-phospho-beta-D-ribosyl)imidazole-4-carboxamide + L-glutamate + H(+) [RHEA:24793]
  L-glutamine + H2O = L-glutamate + NH4(+) [RHEA:15889]
Step 6 of 9: imidazoleglycerol-phosphate dehydratase (EC 4.2.1.19). Genes: hisB (C811_00854, R9KYH6)
  D-erythro-1-(imidazol-4-yl)glycerol 3-phosphate = 3-(imidazol-4-yl)-2-oxopropyl phosphate + H2O [RHEA:11040]
Step 7 of 9: histidinol-phosphate transaminase (EC 2.6.1.9). Genes: hisC (C811_00855, R9KZ27)
  L-histidinol phosphate + 2-oxoglutarate = 3-(imidazol-4-yl)-2-oxopropyl phosphate + L-glutamate [RHEA:23744]
Step 8 of 9: histidinol-phosphatase (EC 3.1.3.15). Genes: C811_00318 (R9L0Z5)
  L-histidinol phosphate + H2O = L-histidinol + phosphate [RHEA:14465]
Step 9 of 9: histidinol dehydrogenase (EC 1.1.1.23). Genes: hisD (C811_00856, R9L6T4)
  L-histidinol + 2 NAD(+) + H2O = L-histidine + 2 NADH + 3 H(+) [RHEA:20641]
